Vitamin B2 metabolism in Brevundimonas diminuta 470 4
Subsystem of AGORA2 Brevundimonas diminuta 470 4, a genome-scale metabolic model of Brevundimonas diminuta 470 4, version 2.01. It holds 13 reactions and 11 genes.

- D-ribulose 5-phosphate(2-) → 3,4-dihydroxy-2-butanone 4-phosphate + Formate + H+ in the cytosol. 3,4-Dihydroxy-2-butanone-4-phosphate synthase (EC 4.1.99.12), encoded by 1035191.3.3038_6.peg. MetaNetX MNXR26412.
- 4-(1-D-Ribitylamino)-5-aminouracil + 3,4-dihydroxy-2-butanone 4-phosphate → 6,7-Dimethyl-8-(1-D-ribityl)lumazine + 2 H2O + phosphate in the cytosol. riboflavin synthase (EC 2.5.1.9), encoded by 1035191.3.3039_8.peg. MetaNetX MNXR82301.
- 2 6,7-Dimethyl-8-(1-D-ribityl)lumazine → 4-(1-D-Ribitylamino)-5-aminouracil + Riboflavin in the cytosol. riboflavin synthase (EC 2.5.1.9), encoded by 1035191.3.3037_10.peg. MetaNetX MNXR84099.
- ATP + Riboflavin → ADP + FMN + H+ in the cytosol. Riboflavin Kinase (EC 2.7.1.26), encoded by 1035191.3.2679_17_19.peg. KEGG R00549; MetaNetX MNXR103429.
- ATP + FMN + H+ → FAD + Diphosphate in the cytosol. FMN Adenylyltransferase (EC 2.7.7.2), encoded by 1035191.3.2679_17_19.peg. Rhea 17240; KEGG R00161; MetaNetX MNXR95501.
- 4 Fe2+ + 4 H+ + O2 → 4 Fe3+ + 2 H2O in the cytosol. Ferroxidase (EC 1.16.3.1), encoded by g.29103.CDS.351. MetaNetX MNXR2250.
- GTP + 3 H2O → 2,5-Diamino-6-hydroxy-4-(5-phosphoribosylamino)-pyrimidine + Formate + 2 H+ + Diphosphate in the cytosol. GTP cyclohydrolase II (EC 3.5.4.25), encoded by 1035191.3.3038_6.peg. MetaNetX MNXR2835.
- 2,5-Diamino-6-hydroxy-4-(5-phosphoribosylamino)-pyrimidine + H2O + H+ → 5-Amino-6-(5-phosphoribosylamino)uracil + Ammonium in the cytosol. diaminohydroxyphosphoribosylaminopyrimidine deaminase (EC 3.5.4.26), encoded by (g.29103.CDS.3183 or g.29103.CDS.2355) and (g.29103.CDS.2355 or g.29103.CDS.3183). MetaNetX MNXR82287.
- 5-Amino-6-(5-phosphoribosylamino)uracil + H+ + NADPH → 5-Amino-6-(5-phosphoribitylamino)uracil + NADP+ in the cytosol. 5-amino-6-(5-phosphoribosylamino)uracil reductase (EC 1.1.1.193), encoded by 1035191.3."2543_2_5.peg or 1035191.3.3036_2_5".peg. MetaNetX MNXR745.
- 5-Amino-6-(5-phosphoribitylamino)uracil + H2O → 4-(1-D-Ribitylamino)-5-aminouracil + phosphate in the cytosol. pyrimidine phosphatase (EC 3.1.3.-), no gene assigned. MetaNetX MNXR4352.
- GTP + 3 H2O → 2,5-Diamino-6-(ribosylamino)-4-(3H)-pyrimidinone 5-phosphate + Formate + 2 H+ + Diphosphate in the cytosol. GTP cyclohydrolase II (25drapp) (EC 3.5.4.25), encoded by 1035191.3.peg.3038.
- 2,5-Diamino-6-(ribosylamino)-4-(3H)-pyrimidinone 5-phosphate + H2O + H+ → 5-Amino-6-(5-phosphoribosylamino)uracil + Ammonium in the cytosol. diaminohydroxyphosphoribosylaminopryrimidine deaminase (25drapp) (EC 3.5.4.26), encoded by 1035191.3."2543_2_5.peg or 1035191.3.3036_2_5".peg.
- ATP + GTP → AMP + Guanosine 3-diphosphate 5-triphosphate + H+ in the cytosol. GTP diphosphokinase (EC 2.7.6.5), encoded by g.29103.CDS.2699. MetaNetX MNXR69192.

Genes: 1035191.3."2543_2_5.peg, 1035191.3.3036_2_5".peg, 1035191.3.3038_6.peg, g.29103.CDS.3183, g.29103.CDS.2355, g.29103.CDS.351, 1035191.3.2679_17_19.peg, 1035191.3.peg.3038, g.29103.CDS.2699, 1035191.3.3039_8.peg, 1035191.3.3037_10.peg